# Amino acid metabolism > amino acid degradation > aromatic amino acids > tyrosine > tyrosine aminotransferase (TAT)

Organism: Arabidopsis thaliana
Source: MapMan bin assignment (MapMan store resource 532)

Genes assigned to this bin (8):
TAT7 SUR1 AT4G23590 TAT3 CORI3 AT4G28420 AT4G28410 AT5G36160

Identifier: 4.6.8.4.1
Parent bin: Amino acid metabolism > amino acid degradation > aromatic amino acids > tyrosine
